Pathway: Antigen processing and presentation - Hylobates moloch (silvery gibbon)
KEGG pathway hmh04612
Organism: Hylobates moloch (silvery gibbon) (Eukaryotes > Animals > Mammals > Primates)
Derived from the reference map by orthology, which does not show that the pathway is active here.
Class: Organismal Systems > Immune system

Interactions and regulation (reference wiring, genes placed by orthology)
  IFNG activates PSME1/PSME2/PSME3.
  TNF activates PSME1/PSME2/PSME3.
  TAPBP binds 116459773 [MHC1] group (116459773 [MHC1], 116460053 [MHC1], 116460055 [MHC1], 116460058 [MHC1], 116460103 [MHC1]) and TAP1/TAP2.
  116459773 [MHC1] group changes state to 116459773 [MHC1] group.
  116459773 [MHC1] group activates KLRD1 group (KLRD1, KLRC4, 116479192 [KIR3DL], 116479196 [KIR3DL], 116479205 [KIR3DL]).
  CD8A/CD8B binds 116459773 [MHC1] group.
  LGMN activates CD74.
  CD74 changes state to CD74.
  CTSB/CTSL/CTSS activates CD74.
  116460144 [MHC2] group (116460144 [MHC2], 116460248 [MHC2], 116460249 [MHC2], 116460315 [MHC2], 116460316 [MHC2], 116460317 [MHC2], 116460318 [MHC2], 116460319 [MHC2], 116460327 [MHC2], 116460328 [MHC2], 116460329 [MHC2], 116460331 [MHC2], 116460420 [MHC2]) activates CD74.
  CD4 binds 116460144 [MHC2] group.
  CIITA activates RFX5/RFXANK/RFXAP, CREB1 and NFYA/NFYB/NFYC.
  116460144 [MHC2] group changes state to 116460144 [MHC2] group.

Genes
  CTSB (116473814): cathepsin B isoform X1 [K01363; EC 3.4.22.1]
  CTSL (116475211): procathepsin L [K01365; EC 3.4.22.15]
  CTSS (116469476): cathepsin S isoform X1 [K01368; EC 3.4.22.27]
  LGMN (116456123): legumain [K01369; EC 3.4.22.34]
  TNF (116460115): tumor necrosis factor isoform X2 [K03156]
  HSPA1B (116460285): heat shock 70 kDa protein 1B [K03283]
  HSPA1A (116460286): heat shock 70 kDa protein 1A [K03283]
  HSPA1L (116460287): heat shock 70 kDa protein 1-like [K03283]
  HSPA6 (116473328): heat shock 70 kDa protein 6 [K03283]
  HSPA8 (116477090): heat shock cognate 71 kDa protein [K03283]
  HSP90AB1 (116460213): heat shock protein HSP 90-beta [K04079]
  HSP90AA1 (116485178): heat shock protein HSP 90-alpha isoform X1 [K04079]
  IFNG (116479646): interferon gamma [K04687]
  TAP1 (116460421): antigen peptide transporter 1 [K05653; EC 7.4.2.14]
  TAP2 (116460419): antigen peptide transporter 2 [K05654; EC 7.4.2.14]
  CREB1 (116810385): cyclic AMP-responsive element-binding protein 1 isoform X3 [K05870]
  CD4 (116472598): T-cell surface glycoprotein CD4 [K06454]
  CD8A (116483251): T-cell surface glycoprotein CD8 alpha chain [K06458]
  CD8B (116483252): T-cell surface glycoprotein CD8 beta chain [K06459]
  CD74 (116471716): CD74 antigen [K06505]
  KLRD1 (116472231): killer cell lectin-like receptor subfamily D member 1 [K06516]
  PSME1 (116484956): proteasome activator complex subunit 1 isoform X1 [K06696]
  PSME2 (116484960): proteasome activator complex subunit 2 isoform X1 [K06697]
  PSME3 (116474892): proteasome activator complex subunit 3 isoform X2 [K06698]
  116459773: saoe class I histocompatibility antigen, A alpha chain-like [K06751]
  116460053: patr class I histocompatibility antigen, A-126 alpha chain [K06751]
  116460055: patr class I histocompatibility antigen, alpha chain E isoform X1 [K06751]
  116460058: patr class I histocompatibility antigen, CH28 alpha chain [K06751]
  116460103: class I histocompatibility antigen, Gogo-B*0102 alpha chain isoform X1 [K06751]
  116460144: HLA class II histocompatibility antigen, DO alpha chain [K06752]
  116460248: HLA class II histocompatibility antigen, DP alpha 1 chain [K06752]
  116460249: HLA class II histocompatibility antigen, DP beta 1 chain [K06752]
  116460315: HLA class II histocompatibility antigen, DQ beta 1 chain isoform X2 [K06752]
  116460316: HLA class II histocompatibility antigen, DRB1 beta chain [K06752]
  116460317: HLA class II histocompatibility antigen, DQ alpha 2 chain-like [K06752]
  116460318: HLA class II histocompatibility antigen, DQ alpha 1 chain-like [K06752]
  116460319: HLA class II histocompatibility antigen, DR alpha chain [K06752]
  116460327: HLA class II histocompatibility antigen, DQ alpha 2 chain [K06752]
  116460328: HLA class II histocompatibility antigen, DQ beta 2 chain isoform X1 [K06752]
  116460329: HLA class II histocompatibility antigen, DM beta chain [K06752]
  116460331: HLA class II histocompatibility antigen, DM alpha chain [K06752]
  116460420: HLA class II histocompatibility antigen, DO beta chain isoform X1 [K06752]
  116479192: killer cell immunoglobulin-like receptor 3DL [K07980]
  116479196: killer cell immunoglobulin-like receptor 3DL [K07980]
  116479205: killer cell immunoglobulin-like receptor 3DL [K07980]
  CANX (116471943): calnexin isoform X1 [K08054]
  B2M (116482632): beta-2-microglobulin isoform X1 [K08055]
  116464358: protein disulfide-isomerase A3 [K08056; EC 5.3.4.1]
  116464361: protein disulfide-isomerase A3 [K08056; EC 5.3.4.1]
  CALR (116478555): calreticulin [K08057]
  TAPBP (116459839): tapasin isoform X1 [K08058]
  IFI30 (116478692): interferon, gamma-inducible protein 30 [K08059]
  CIITA (116462264): MHC class II transactivator isoform X1 [K08060; EC 2.7.11.1]
  RFX5 (116469445): regulatory factor X 5 [K08061]
  RFXANK (116479538): regulatory factor X-associated ankyrin-containing protein [K08062]
  RFXAP (116467079): regulatory factor X-associated protein [K08063]
  NFYA (116459632): nuclear transcription factor Y subunit alpha isoform X1 [K08064]
  NFYB (116478021): nuclear transcription Y subunit beta [K08065]
  NFYC (116473020): nuclear transcription factor Y, gamma [K08066]
  HSPA4 (116470823): heat shock 70 kDa protein 4 [K09489]
  HSPA5 (116475661): endoplasmic reticulum chaperone BiP [K09490; EC 5.6.1.10]
  KLRC4 (116472184): killer cell lectin-like receptor subfamily C4 [K24234]
  HSPA2 (116484621): heat shock-related 70 kDa protein 2 [K26598]
  TAPBPL (116472575): tapasin-related protein [K28445]
